Target: PGP
Organism: Homo sapiens
Evidence: text mining, prediction, high-throughput screens or automatic expansion of pathway diagrams; not curated as such by hand
Identifier: A6NDG6
Protein name: Phosphoglycolate phosphatase

Text-mined or predicted regulation:
- FOS (Protein c-Fos) regulates transcription of PGP [ENCODE-proximal, PAZAR, DoRothEA confidence D; PMID 20139302]
- TP53 (Cellular tumor antigen p53) induces transcription of PGP [ExTRI; PMID 20957096]
- Transcription factors without a cited paper, each regulates transcription of PGP: E2F4 [ARACNe-GTEx, PAZAR, DoRothEA confidence D]; E2F5, IRF3 [ReMap, DoRothEA confidence D]; NFYA, NFYB, NRF1, SP1 [ENCODE-proximal]; SREBF1 [ENCODE-proximal, ReMap, DoRothEA confidence D]; TFAP2C, VDR [PAZAR, DoRothEA confidence D]